flavonoid di-C-glucosylation

Organism: Zea mays M37W
Source: MaizeGDB_E2P2_M37W E2P2 pathway table (computationally predicted pathway/genome database)

Steps:
1. 4-coumarate + coenzyme A + ATP => (E)-4-coumaroyl-CoA + AMP + diphosphate (EC 6.2.1.12; 4-COUMARATE--COA-LIGASE-RXN)
   enzyme: 4-coumarate--CoA ligase, encoded by Zm00032ab002650, Zm00032ab004640, Zm00032ab042350, Zm00032ab066590, Zm00032ab183700, Zm00032ab194290, Zm00032ab241600, Zm00032ab311400, Zm00032ab378310, Zm00032ab406170, Zm00032ab420590
2. 3 H+ + (E)-4-coumaroyl-CoA + 3 malonyl-CoA => naringenin chalcone + 3 CO2 + 4 coenzyme A (EC 2.3.1.74; NARINGENIN-CHALCONE-SYNTHASE-RXN)
   enzyme: chalcone synthase, encoded by Zm00032ab047430, Zm00032ab116520, Zm00032ab204690, Zm00032ab228760
3. naringenin chalcone => (2S)-naringenin (EC 5.5.1.6; APIGNAR-RXN)
   enzyme: chalcone isomerase, encoded by Zm00032ab064930, Zm00032ab108190, Zm00032ab110680, Zm00032ab168820, Zm00032ab199360, Zm00032ab219130, Zm00032ab257430, Zm00032ab265850, Zm00032ab322580, Zm00032ab389590
4. (2S)-naringenin + a reduced [NADPH-hemoprotein reductase] + dioxygen => 2-hydroxynaringenin + an oxidized [NADPH-hemoprotein reductase] + H2O + H+ (EC 1.14.14.162; RXN-14069)
   no enzyme is linked to this step in the database
5. 2-hydroxynaringenin <=> dibenzoylmethane (RXN-11684; spontaneous)
6. UDP-α-D-glucose + dibenzoylmethane => 3-C-glucosyl-2,4,4',6-tetrahydroxydibenzoylmethane + UDP + H+ (EC 2.4.1.360; RXN-11685)
   no enzyme is linked to this step in the database
7. UDP-α-D-glucose + 3-C-glucosyl-2,4,4',6-tetrahydroxydibenzoylmethane => 3,5-di-C-glucosyl-2,4,4',6-tetrahydroxydibenzoylmethane + UDP + H+ (EC 2.4.1.-; RXN-18727)
   no enzyme is linked to this step in the database
8. 3,5-di-C-glucosyl-2,4,4',6-tetrahydroxydibenzoylmethane => vicenin-2 + H2O (EC 4.2.1.M14; RXN-18730)
   no enzyme is linked to this step in the database
9. 3-C-glucosyl-2,4,4',6-tetrahydroxydibenzoylmethane => vitexin + H2O (EC 4.2.1.M14; RXN-11686)
   no enzyme is linked to this step in the database
   follows step 6
10. 3-C-glucosyl-2,4,4',6-tetrahydroxydibenzoylmethane => isovitexin + H2O (EC 4.2.1.M14; RXN-14076)
   no enzyme is linked to this step in the database
   follows step 6
11. 3-C-glucosyl-2,4,4',6-tetrahydroxydibenzoylmethane <=> 6-C-glucosyl-2-hydroxynaringenin (RXN-18753; spontaneous)
   follows step 6
12. (E)-4-coumaroyl-CoA + NADPH + H+ => dihydro-4-coumaroyl-CoA + NADP+ (EC 1.3.1.117; RXN-11467)
   no enzyme is linked to this step in the database
   follows step 1
13. dihydro-4-coumaroyl-CoA + 3 malonyl-CoA + 3 H+ => phloretin + 4 coenzyme A + 3 CO2 (EC 2.3.1.74; RXN-11468)
   enzyme: chalcone synthase, encoded by Zm00032ab047430, Zm00032ab116520, Zm00032ab204690, Zm00032ab228760
14. UDP-α-D-glucose + phloretin => nothofagin + UDP + H+ (EC 2.4.1.360; RXN-18724)
   no enzyme is linked to this step in the database
15. UDP-α-D-glucose + nothofagin => 3',5'-di-C-glucosylphloretin + UDP + H+ (EC 2.4.1.-; RXN-18725)
   no enzyme is linked to this step in the database

Genes (25): Zm00032ab002650, Zm00032ab004640, Zm00032ab042350, Zm00032ab066590, Zm00032ab183700, Zm00032ab194290, Zm00032ab241600, Zm00032ab311400, Zm00032ab378310, Zm00032ab406170, Zm00032ab420590, Zm00032ab047430, Zm00032ab116520, Zm00032ab204690, Zm00032ab228760, Zm00032ab064930, Zm00032ab108190, Zm00032ab110680, Zm00032ab168820, Zm00032ab199360, Zm00032ab219130, Zm00032ab257430, Zm00032ab265850, Zm00032ab322580, Zm00032ab389590

Identifier: PWY-7897
Pathway class: Flavonoid Biosynthesis
Expected taxonomic range: Magnoliopsida
Expected taxonomic range: Magnoliopsida
References: PMID 28370711, 26462718

Summary (from the reference record of this pathway):
General Background Most flavonoid glycosides are O-glycosides, in which the sugar is linked to the flavonoid skeleton by an oxygen atom. In C-glycossylated flavonoids the anomeric carbon of the sugar is directly bound to an aromatic ring carbon through a C-C bond [PMID 17404902, 16305533]. Unlike the O-glycosidic bonds, C-glycosidic bonds are resistant to acid hydrolysis and glycosidase cleavage, and thus exhibit different properties from other glycosides [PMID 26462718]. C-glycosylated compounds occur in many plants, including species of bryophytes, pteridophytes, gymnosperms, and angiosperms. In addition, C-glycosides of flavonoids have been found in many plants. For example, citrus plants contain a large amount of C-glycosylflavonoids in their fruits and leaves, including both mono- and di-C-glucosides [PMID 11397442, 17960080]. C-glycosylated flavonoids are known to have medicinal properties, including antioxidant, antitumor, hepatoprotective, antidiabetic, and anti-inflammatory activities, indicating the potential health benefits of these compounds [PMID 26462718]. About This Pathway The enzymes that form the C-C bond of C-glycosylated compounds are known as C-glycosyltransferases (CGTs). Several CGT genes were identified from citrus trees, including Citrus clementina (clementine), Citrus hanaju, Citrus japonica (Kumquat), Citrus sinensis (navel orange), Citrus trifoliata (trifoliate orange), and Citrus unshiu (satsuma mandarin). The enzymes were more than 95% identical to each other, and 48% and 44% identical to the enzymes from rice and buckwheat, respectively [PMID 28370711]. The genes from Citrus japonica and Citrus unshiu were recombinantly expressed and purified and their activity was studied in detail. Both enzymes could act on the open-circular form of the flavanone 2-hydroxynaringenin. While the product of this glycosylation can undergo dehydration to form vitexin and isovitexin (probably due to the activity of an uncharacterized enzyme), it could also be C-glucosylated again. The second glycosylation also requires the open circular form of the substrate, as the enzyme does not act on vitexin and isovitexin. The product of this second glucosylation can also undergo dehydration, forming vicenin-2. The results indicate that the citrus CGT is able to catalyze both the first C-glucosylation and the successive second C-glucosylation of flavonoids [PMID 28370711]. In addition to its activity against the open circular forms of 2-hydroxyflavanones such as 2-hydroxynaringenin and 2,5,7-trihydroxyflavanone, the enzyme was also active against flavonoids having 2',4',6'-trihydroxyacetophenone-like structures such as phloretin, 2,4,6-trihydroxybenzophenone, 2',4',6'-trihydroxyacetophenone, 2,4,6-trihydroxybenzaldehyde, and maclurin, although with 2',4',6'-trihydroxyacetophenone, 2,4,6-trihydroxybenzaldehyde, and maclurin the enzyme formed only mono-C-glucosides. UDP-xylose could be used as an alternative sugar donor [PMID 28370711]. The enzyme did not act on compounds without the 2',4',6'-trihydroxyacetophenone structure, such as (2S)-naringenin, apigenin, quercetin, isoliquiritigenin, n-propyl gallate, and 2,4'-dihydroxyacetophenone [PMID 28370711].
